L-alanine degradation via transaminase pathway in Angomonas deanei

Class: Amino-acid degradation. Proteins placed by automatic annotation (unreviewed entries).

Other members. Genes: ADEAN_000672300 (A0A7G2CJV7), ADEAN_000672400 (A0A7G2CLT5)
